N(7)-methylguanine-tRNA biosynthesis in Atopomonas hussainii

Class: tRNA modification. Proteins placed by automatic annotation (unreviewed entries).

Member: tRNA (guanine(46)-N(7))-methyltransferase (EC 2.1.1.33). Genes: trmB (SAMN05216214_103227, A0A1H7I8Z5)
  guanosine(46) in tRNA + S-adenosyl-L-methionine = N(7)-methylguanosine(46) in tRNA + S-adenosyl-L-homocysteine [RHEA:42708]
